Erythritol degradation in Candidatus Tokpelaia hoelldobleri

Class: Carbohydrate metabolism. Proteins placed by automatic annotation (unreviewed entries).

Member: L-erythrulose-1-phosphate isomerase (EC 5.3.1.33). Genes: tpiA (BHV28_06590, A0A1U9JU27)
  L-erythrulose 1-phosphate = D-erythrulose 4-phosphate [RHEA:49588]
